Organism: Acetivibrio thermocellus ATCC 27405. Proteins placed by automatic annotation (unreviewed entries).

Sub-pathway: phosphatidylglycerol from CDP-diacylglycerol
Step 1 of 2: CDP-diacylglycerol--glycerol-3-phosphate 1-phosphatidyltransferase (EC 2.7.8.5). Genes: Cthe_0941 (A3DDZ6)
  a CDP-1,2-diacyl-sn-glycerol + sn-glycerol 3-phosphate = a 1,2-diacyl-sn-glycero-3-phospho-(1'-sn-glycero-3'-phosphate) + CMP + H(+) [RHEA:12593]

Not placed at a step:
Other members. Genes: Cthe_1259 (A3DEW2)

Pathway: phosphatidylglycerol biosynthesis (phospholipid metabolism) in Acetivibrio thermocellus ATCC 27405.
